# Epithelial cell signaling in Helicobacter pylori infection - Helicobacter cetorum MIT 00-7128
KEGG pathway hce05120
Organism: Helicobacter cetorum MIT 00-7128 (Prokaryotes > Bacteria > Campylobacterota > Helicobacter)
Derived from the reference map by orthology, which does not show that the pathway is active here.
Class: Human Diseases > Infectious disease: bacterial

[Interactions and regulation (reference wiring, genes placed by orthology)]
  HCW_02465 [ureI] is linked to the complex of ureB + HCW_02475 [ureAB]/HCW_07945 [ureAB] via Urea.
  Ammonia is linked to the complex of ureB + HCW_02475 [ureAB]/HCW_07945 [ureAB] (relation type not given).
  HCW_04035 [vacA] is linked to Cl- (relation type not given).

[Genes]
  ureB (HCW_02470): urease subunit beta [K01428; EC 3.5.1.5]
  ureB (HCW_07950): urease subunit beta [K01428; EC 3.5.1.5]
  HCW_02465: urease accessory protein UreI [K03191]
  HCW_01875: virB11 protein [K03196; EC 7.4.2.8]
  HCW_04370: type IV secretion system protein VirB11 [K03196; EC 7.4.2.8]
  HCW_08105: VirB11 type IV secretion ATPase [K03196; EC 7.4.2.8]
  HCW_04645: protease [K08303; EC 3.4.-.-]
  HCW_04035: vacuolating cytotoxin [K11028]
  HCW_02475: urease subunit alpha [K14048; EC 3.5.1.5]
  HCW_07945: urease subunit alpha [K14048; EC 3.5.1.5]
